# Glioma - Ursus maritimus (polar bear)
KEGG pathway umr05214
Organism: Ursus maritimus (polar bear) (Eukaryotes > Animals > Mammals > Carnivora)
Genes are placed on KEGG's reference pathway by orthology. The organism may not use every step.
Class: Human Diseases > Cancer: specific types

Gliomas are the most common of the primary brain tumors and account for more than 40% of all central nervous system neoplasms. Gliomas include tumours that are composed predominantly of astrocytes (astrocytomas), oligodendrocytes (oligodendrogliomas), mixtures of various glial cells (for example,oligoastrocytomas) and ependymal cells (ependymomas). The most malignant form of infiltrating astrocytoma - glioblastoma multiforme (GBM) - is one of the most aggressive human cancers. GBM may develop de novo (primary glioblastoma) or by progression from low-grade or anaplastic astrocytoma (secondary glioblastoma). Primary glioblastomas develop in older patients and typically show genetic alterations (EGFR amplification, p16/INK4a deletion, and PTEN mutations) at frequencies of 24-34%. Secondary glioblastomas develop in younger patients and frequently show overexpression of PDGF and CDK4 as well as p53 mutations (65%) and loss of Rb playing major roles in such transformations. Loss of PTEN has been implicated in both pathways, although it is much more common in the pathogenesis of primary GBM.

Interactions and regulation (reference wiring, genes placed by orthology):
- EGF activates EGFR.
- EGFR activates PLCG1/PLCG2 and SHC1 group (SHC1, SHC2, SHC3, SHC4) by phosphorylation.
- EGFR activates PIK3CD group (PIK3CD, PIK3CA, PIK3CB, PIK3R1, PIK3R3, PIK3R2).
- PLCG1/PLCG2 activates D-myo-Inositol 1,4,5-trisphosphate and Diacylglycerol.
- Diacylglycerol activates PRKCA/PRKCB/PRKCG.
- PRKCA/PRKCB/PRKCG indirectly activates HRAS group (HRAS, KRAS, NRAS, 103669173 [HRAS]).
- HRAS group activates BRAF/RAF1/ARAF and PIK3CD group.
- PIK3CD group activates Phosphatidylinositol-3,4,5-trisphosphate.
- Phosphatidylinositol-3,4,5-trisphosphate activates AKT2/AKT3/AKT1.
- AKT2/AKT3/AKT1 activates MTOR by phosphorylation.
- BRAF/RAF1/ARAF activates MAP2K1/MAP2K2 by phosphorylation.
- MAP2K1/MAP2K2 activates MAPK3/MAPK1 by phosphorylation.
- SHC1 group activates GRB2.
- GRB2 activates SOS2/SOS1.
- SOS2/SOS1 activates HRAS group.
- TGFA activates EGFR.
- PDGFA/PDGFB activates PDGFRA/PDGFRB.
- PDGFRA/PDGFRB activates PLCG1/PLCG2 and SHC1 group by phosphorylation.
- PDGFRA/PDGFRB activates PIK3CD group.
- IGF1 activates IGF1R.
- IGF1R activates PLCG1/PLCG2 and SHC1 group by phosphorylation.
- IGF1R activates PIK3CD group.
- Calcium cation activates CALM3 group (CALM3, CALM1, CALM2, CALML3, CALML4, CALML6, 103676238 [CALM]) and PRKCA/PRKCB/PRKCG.
- CALM3 group activates CAMK1 group (CAMK1, CAMK1G, CAMK1D, CAMK2D, CAMK2A, CAMK2G, CAMK2B, CAMK4).
- CAMK1 group indirectly activates HRAS group.
- 103666989 [CDKN2A] has lost its interaction with MDM2.
- MDM2 inhibits TP53.
- TP53 induces expression of CDKN1A.
- CDKN1A inhibits the complex of CCND1 + CDK4/CDK6.
- The complex of CCND1 + CDK4/CDK6 phosphorylates RB1.
- RB1 dissociates from E2F1/E2F2/E2F3.
- 103661921 [PTEN] has lost its interaction with Phosphatidylinositol-3,4,5-trisphosphate.
- D-myo-Inositol 1,4,5-trisphosphate activates PLCG1/PLCG2.
- 103666989 [CDKN2A] has lost its interaction with the complex of CCND1 + CDK4/CDK6.
- TP53 has lost its interaction with CDKN1A, GADD45A group (GADD45A, GADD45B, 103663314 [GADD45], 121100135 [GADD45]), BAX, BAK1, DDB2 and POLK.
- The complex of CCND1 + CDK4/CDK6 phosphorylates RB1.

Genes:
- CDK4 (103656694): cyclin-dependent kinase 4 [K02089; EC 2.7.11.22]
- MDM2 (103656869): E3 ubiquitin-protein ligase Mdm2 [K06643; EC 2.3.2.27]
- BAX (103657107): apoptosis regulator BAX isoform X1 [K02159]
- CALM3 (103657204): calmodulin-3 [K02183]
- MAPK3 (103657827): mitogen-activated protein kinase 3 isoform X1 [K04371; EC 2.7.11.24]
- CDK6 (103658796): cyclin-dependent kinase 6 [K02091; EC 2.7.11.22]
- IGF1R (103660044): insulin-like growth factor 1 receptor [K05087; EC 2.7.10.1]
- TP53 (103660368): cellular tumor antigen p53 isoform X1 [K04451]
- AKT2 (103661038): RAC-beta serine/threonine-protein kinase isoform X1 [K04456; EC 2.7.11.1]
- EGF (103661742): pro-epidermal growth factor isoform X2 [K04357]
- CAMK2D (103661761): calcium/calmodulin-dependent protein kinase type II subunit delta isoform X3 [K04515; EC 2.7.11.17]
- 103661921: phosphatidylinositol 3,4,5-trisphosphate 3-phosphatase and dual-specificity protein phosphatase PTEN [K01110; EC 3.1.3.16, 3.1.3.48, 3.1.3.67]
- PLCG2 (103662093): 1-phosphatidylinositol 4,5-bisphosphate phosphodiesterase gamma-2 isoform X1 [K05859; EC 3.1.4.11]
- GADD45A (103663135): growth arrest and DNA damage-inducible protein GADD45 alpha isoform X1 [K04402]
- SHC3 (103663185): SHC-transforming protein 3 isoform X1 [K17448]
- 103663314: growth arrest and DNA-damage-inducible protein [K04402]
- POLK (103663562): DNA polymerase kappa [K03511; EC 2.7.7.7]
- PIK3R1 (103663617): phosphatidylinositol 3-kinase regulatory subunit alpha isoform X3 [K02649]
- ARAF (103664348): serine/threonine-protein kinase A-Raf [K08845; EC 2.7.11.1]
- CAMK2A (103664598): calcium/calmodulin-dependent protein kinase type II subunit alpha [K04515; EC 2.7.11.17]
- PDGFRB (103664600): platelet-derived growth factor receptor beta isoform X1 [K05089; EC 2.7.10.1]
- KRAS (103665244): GTPase KRas isoform X1 [K07827]
- SOS2 (103665409): son of sevenless homolog 2 isoform X1 [K03099]
- BAK1 (103665481): bcl-2 homologous antagonist/killer [K14021]
- CDKN1A (103665536): cyclin-dependent kinase inhibitor 1 isoform X1 [K06625]
- GRB2 (103665736): growth factor receptor-bound protein 2 [K04364]
- PRKCA (103665907): protein kinase C alpha type isoform X1 [K02677; EC 2.7.11.13]
- MTOR (103666660): serine/threonine-protein kinase mTOR [K07203; EC 2.7.11.1]
- AKT3 (103666688): RAC-gamma serine/threonine-protein kinase isoform X1 [K04456; EC 2.7.11.1]
- E2F2 (103666789): transcription factor E2F2 isoform X1 [K09389]
- PIK3CD (103666874): phosphatidylinositol 4,5-bisphosphate 3-kinase catalytic subunit delta isoform [K00922; EC 2.7.1.153]
- 103666989: cyclin-dependent kinase inhibitor 2A [K06621]
- CAMK2G (103668027): calcium/calmodulin-dependent protein kinase type II subunit gamma isoform X1 [K04515; EC 2.7.11.17]
- SHC1 (103668383): SHC-transforming protein 1 isoform X2 [K06279]
- PRKCB (103668895): LOW QUALITY PROTEIN: protein kinase C beta type [K19662; EC 2.7.11.13]
- BRAF (103669103): serine/threonine-protein kinase B-raf isoform X1 [K04365; EC 2.7.11.1]
- 103669173: LOW QUALITY PROTEIN: GTPase HRas-like [K02833]
- MAPK1 (103669286): mitogen-activated protein kinase 1 [K04371; EC 2.7.11.24]
- NRAS (103669422): GTPase NRas [K07828]
- RAF1 (103669540): RAF proto-oncogene serine/threonine-protein kinase isoform X1 [K04366; EC 2.7.11.1]
- CAMK1 (103669575): calcium/calmodulin-dependent protein kinase type 1 isoform X1 [K08794; EC 2.7.11.17]
- PLCG1 (103669754): 1-phosphatidylinositol 4,5-bisphosphate phosphodiesterase gamma-1 isoform X1 [K01116; EC 3.1.4.11]
- PDGFA (103670054): platelet-derived growth factor subunit A [K04359]
- CALM1 (103670304): calmodulin-1 isoform X1 [K02183]
- PIK3R3 (103670766): phosphatidylinositol 3-kinase regulatory subunit gamma [K02649]
- HRAS (103671035): GTPase HRas isoform X3 [K02833]
- CCND1 (103671139): G1/S-specific cyclin-D1 [K04503]
- CALM2 (103671240): calmodulin-2 [K02183]
- TGFA (103671814): protransforming growth factor alpha isoform X1 [K08774]
- SOS1 (103671891): son of sevenless homolog 1 isoform X1 [K03099]
- DDB2 (103672315): DNA damage-binding protein 2 isoform X1 [K10140]
- CAMK1G (103672536): calcium/calmodulin-dependent protein kinase type 1G [K08794; EC 2.7.11.17]
- PDGFRA (103672737): platelet-derived growth factor receptor alpha isoform X1 [K04363; EC 2.7.10.1]
- PRKCG (103672914): protein kinase C gamma type [K19663; EC 2.7.11.13]
- E2F1 (103674455): transcription factor E2F1 [K17454]
- EGFR (103674660): epidermal growth factor receptor [K04361; EC 2.7.10.1]
- CAMK2B (103674683): calcium/calmodulin-dependent protein kinase type II subunit beta isoform X1 [K04515; EC 2.7.11.17]
- PIK3R2 (103675162): phosphatidylinositol 3-kinase regulatory subunit beta [K02649]
- CAMK4 (103675811): calcium/calmodulin-dependent protein kinase type IV [K05869; EC 2.7.11.17]
- PIK3CA (103676125): phosphatidylinositol 4,5-bisphosphate 3-kinase catalytic subunit alpha isoform [K00922; EC 2.7.1.153]
- 103676238: calmodulin [K02183]
- CALML3 (103676239): calmodulin-like protein 3 [K02183]
- CAMK1D (103676294): calcium/calmodulin-dependent protein kinase type 1D [K08794; EC 2.7.11.17]
- IGF1 (103676495): insulin-like growth factor I isoform X1 [K05459]
- PDGFB (103676520): platelet-derived growth factor subunit B isoform X1 [K17386]
- SHC4 (103676722): SHC-transforming protein 4 [K17449]
- AKT1 (103676878): RAC-alpha serine/threonine-protein kinase [K04456; EC 2.7.11.1]
- RB1 (103677688): retinoblastoma-associated protein [K06618]
- E2F3 (103678383): transcription factor E2F3 isoform X1 [K06620]
- PIK3CB (103678592): phosphatidylinositol 4,5-bisphosphate 3-kinase catalytic subunit beta isoform isoform X1 [K00922; EC 2.7.1.153]
- CALML4 (103679049): calmodulin-like protein 4 isoform X3 [K02183]
- MAP2K1 (103679064): dual specificity mitogen-activated protein kinase kinase 1 [K04368; EC 2.7.12.2]
- GADD45B (103681651): growth arrest and DNA damage-inducible protein GADD45 beta [K04402]
- SHC2 (103681753): SHC-transforming protein 2 isoform X1 [K17447]
- MAP2K2 (103681834): dual specificity mitogen-activated protein kinase kinase 2 [K04369; EC 2.7.12.2]
- CALML6 (103682041): calmodulin-like protein 6 [K02183]
- 121100135: growth arrest and DNA-damage-inducible protein [K04402]

Compounds on the reference map, across all species:
Calcium cation; Diacylglycerol; D-myo-Inositol 1,4,5-trisphosphate; Phosphatidylinositol-3,4,5-trisphosphate

Diseases:
- Glioma (H00042)

Related pathways:
- MAPK signaling pathway; ErbB signaling pathway; Calcium signaling pathway; Cytokine-cytokine receptor interaction; Cell cycle; p53 signaling pathway; mTOR signaling pathway
